MapMan bin: Protein modification > phosphorylation > protein kinase (TTK)
Species: Eucalyptus grandis
Database: MapMan bin assignment (PLAZA 5.0)
Identifier: 18.4.16
Parent bin: Protein modification > phosphorylation

Genes assigned to this bin (1):
- LOC104450473 (serine/threonine-protein kinase MPS1)
